N-acetylneuraminate degradation in Labedella populi

Class: Amino-sugar metabolism. Proteins placed by automatic annotation (unreviewed entries).

Sub-pathway: D-fructose 6-phosphate from N-acetylneuraminate
Step 5 of 5: glucosamine-6-phosphate deaminase (EC 3.5.99.6). Genes: nagB (ELQ92_15745, A0A3S4BQY4)
  alpha-D-glucosamine 6-phosphate + H2O = beta-D-fructose 6-phosphate + NH4(+) [RHEA:12172]
